LPS core biosynthesis in Paenimyroides ummariense

Class: Bacterial outer membrane biogenesis. Proteins placed by automatic annotation (unreviewed entries).

Member: lipid IVA 3-deoxy-D-manno-octulosonic acid transferase (EC 2.4.99.12). Genes: SAMN05421741_11170 (A0A1I5C380)
  lipid IVA (E. coli) + CMP-3-deoxy-beta-D-manno-octulosonate = alpha-Kdo-(2->6)-lipid IVA (E. coli) + CMP + H(+) [RHEA:28066]
